jasmonic acid biosynthesis

Organism: Catharanthus roseus
Source: CroseusCyc enzyme list, placed on PMN pathways by enzyme name (computationally predicted pathway/genome database)

Steps:
1. dioxygen + α-linolenate => 13(S)-HPOTE (EC 1.13.11.12; RXN-1321)
   enzyme: linolenate 13S-lipoxygenase, encoded by CRO_107602, CRO_122504, CRO_120085, CRO_118416
2. 13(S)-HPOTE => H2O + (9Z,13S,15Z)-12,13-epoxyoctadeca-9,11,15-trienoate (EC 4.2.1.92; RXN1F-19)
   enzyme: allene oxide synthase, encoded by CRO_123317, CRO_110810
3. (9Z,13S,15Z)-12,13-epoxyoctadeca-9,11,15-trienoate => 12-oxo-cis-10,15-phytodienoate (EC 5.3.99.6; ALLENE-OXIDE-CYCLASE-RXN)
   enzyme: allene oxide cyclase, encoded by CRO_109962, CRO_121394, CRO_110810
4. H+ + NADPH + 12-oxo-cis-10,15-phytodienoate => NADP+ + 3-oxo-2-(cis-2'-pentenyl)-cyclopentane-1-octanoate (EC 1.3.1.42; 12-OXOPHYTODIENOATE-REDUCTASE-RXN)
   enzyme: 12-oxophytodienoate reductase, encoded by CRO_124165, CRO_129460, CRO_129461
5. 3-oxo-2-(cis-2'-pentenyl)-cyclopentane-1-octanoate + coenzyme A + ATP => 3-oxo-2-(cis-2'-pentenyl)-cyclopentane-1-octanoyl-CoA + AMP + diphosphate (EC 6.2.1; RXN-10695)
   enzyme: 3-oxo-2-(2'-[Z]-pentenyl)cyclopentane-1-octanoate CoA ligase, encoded by CRO_115926, CRO_120084, CRO_114694, CRO_138098, CRO_138099, CRO_139276, CRO_139278, CRO_134633
6. 3-oxo-2-(cis-2'-pentenyl)-cyclopentane-1-octanoyl-CoA + dioxygen => 3-oxo-2-(cis-2'-pentenyl)-cyclopentane-1-(E-octa-2-enoyl)-CoA + hydrogen peroxide (EC 1.3.3.6; RXN-10696)
   enzyme: fatty-acyl coenzyme A oxidase, encoded by CRO_131879, CRO_113130
7. 3-oxo-2-(cis-2'-pentenyl)-cyclopentane-1-(E-octa-2-enoyl)-CoA + H2O => 3-oxo-2-(cis-2'-pentenyl)-cyclopentane-1-(3R-hydroxyoctanoyl)-CoA (EC 4.2.1.17; RXN-10697)
   no enzyme is linked to this step in the database
8. NAD+ + 3-oxo-2-(cis-2'-pentenyl)-cyclopentane-1-(3R-hydroxyoctanoyl)-CoA => NADH + H+ + 3-oxo-2-(cis-2'-pentenyl)-cyclopentane-1-(3-oxooctanoyl)-CoA (EC 1.1.1.35; RXN-10698)
   no enzyme is linked to this step in the database
9. 3-oxo-2-(cis-2'-pentenyl)-cyclopentane-1-(3-oxooctanoyl)-CoA + coenzyme A => 3-oxo-2-(cis-2'-pentenyl)-cyclopentane-1-hexanoyl-CoA + acetyl-CoA (EC 2.3.1.16; RXN-10699)
   no enzyme is linked to this step in the database
10. 3-oxo-2-(cis-2'-pentenyl)-cyclopentane-1-hexanoyl-CoA + dioxygen => 3-oxo-2-(cis-2'-pentenyl)-cyclopentane-1-(E-hexa-2-enoyl)-CoA + hydrogen peroxide (EC 1.3.3.6; RXN-10706)
   enzyme: fatty-acyl coenzyme A oxidase, encoded by CRO_131879, CRO_113130
11. 3-oxo-2-(cis-2'-pentenyl)-cyclopentane-1-(E-hexa-2-enoyl)-CoA + H2O => 3-oxo-2-(cis-2'-pentenyl)-cyclopentane-1-(3R-hydroxyhexanoyl)-CoA (EC 4.2.1.17; RXN-10704)
   no enzyme is linked to this step in the database
12. NAD+ + 3-oxo-2-(cis-2'-pentenyl)-cyclopentane-1-(3R-hydroxyhexanoyl)-CoA => NADH + H+ + 3-oxo-2-(cis-2'-pentenyl)-cyclopentane-1-(3-oxohexanoyl)-CoA (EC 1.1.1.35; RXN-10702)
   no enzyme is linked to this step in the database
13. 3-oxo-2-(cis-2'-pentenyl)-cyclopentane-1-(3-oxohexanoyl)-CoA + coenzyme A => 3-oxo-2-(cis-2'-pentenyl)-cyclopentane-1-butanoyl-CoA + acetyl-CoA (EC 2.3.1.16; RXN-10700)
   no enzyme is linked to this step in the database
14. 3-oxo-2-(cis-2'-pentenyl)-cyclopentane-1-butanoyl-CoA + dioxygen => 3-oxo-2-(cis-2'-pentenyl)-cyclopentane-1-(E-buta-2-enoyl)-CoA + hydrogen peroxide (EC 1.3.3.6; RXN-10707)
   no enzyme is linked to this step in the database
15. 3-oxo-2-(cis-2'-pentenyl)-cyclopentane-1-(E-buta-2-enoyl)-CoA + H2O => 3-oxo-2-(cis-2'-pentenyl)-cyclopentane-1-(3R-hydroxybutanoyl)-CoA (EC 4.2.1.17; RXN-10705)
   no enzyme is linked to this step in the database
16. NAD+ + 3-oxo-2-(cis-2'-pentenyl)-cyclopentane-1-(3R-hydroxybutanoyl)-CoA => NADH + H+ + 3-oxo-2-(cis-2'-pentenyl)-cyclopentane-1-(3-oxobutanoyl)-CoA (EC 1.1.1.35; RXN-10703)
   no enzyme is linked to this step in the database
17. 3-oxo-2-(cis-2'-pentenyl)-cyclopentane-1-(3-oxobutanoyl)-CoA + coenzyme A => (+)-7-epi-jasmonoyl-CoA + acetyl-CoA (EC 2.3.1.16; RXN-10701)
   no enzyme is linked to this step in the database
18. (+)-7-epi-jasmonoyl-CoA + H2O => H+ + (+)-7-epi-jasmonate + coenzyme A (EC 3.1.2.20; RXN-10708)
   no enzyme is linked to this step in the database
19. (+)-7-epi-jasmonate <=> (-)-jasmonate (RXN-745; spontaneous)

Genes (21): CRO_107602, CRO_122504, CRO_120085, CRO_118416, CRO_123317, CRO_110810, CRO_109962, CRO_121394, CRO_124165, CRO_129460, CRO_129461, CRO_115926, CRO_120084, CRO_114694, CRO_138098, CRO_138099, CRO_139276, CRO_139278, CRO_134633, CRO_131879, CRO_113130

Identifier: PWY-735
Synonyms: jasmonate biosynthesis
Pathway class: Jasmonate Biosynthesis; Fatty Acid Derivative Biosynthesis
Evidence in the reference record: computational

Summary (from the reference record of this pathway):
Jasmonic acid (JA), its cyclic precursors and derivatives are collectively referred to as jasmonates (JAs). Jasmonates are important intracellular regulators mediating diverse developmental processes, such as seed germination, flower and fruit development, leaf abscission, and senescence [PMID 11607536]. In addition, jasmonates induce plant defense responses against a group of pathogens [PMID 10066616] and mechanical or herbivorous insect-driven wounding [PMID 1594598]. JA biosynthesis starts with the conversion of linolenate to 12-oxo-phytodienoate (OPDA) in the chloroplast, by sequential actions of lipoxygenase (LOX), allene oxide synthase (AOS) and allene oxide cyclase (AOC). OPDA once formed in the chloroplast needs to be transported into the peroxisome where it is reduced by OPDA reductase to give rise to 3-oxo-2(cis-2'-pentenyl)-cyclopentane-1-octanoate (OPC8). OPC8, in its CoA form, is converted to JA by shortening six carbons from the octanoate side chain via three cycles of beta oxidation. The final steps of JA synthesis is catalyzed by three core enzymes of the beta-oxidation cycle, acyl-CoA oxidase (ACX), multifunctional protein containing 2-trans-enoyl-CoA hydratase and 3-hydroxyacyl-CoA dehydrogenase activities, and 3-ketoacyl-CoA thiolase (KAT). JA biosynthesis is regulated at the transcriptional level. Strong correlation of gene expression of the Arabidopsis OPR3 (At2g06050) with 13-LOX (At1g72520, At1g17420), AOC (At3g25780), AOS (At5g42650) and OPCL1 (At1g20510) was reported in [PMID 16963437].
